Glycerol fermentation in Filobasidium floriforme

Class: Polyol metabolism. Proteins placed by automatic annotation (unreviewed entries).

Sub-pathway: glycerone phosphate from glycerol (oxidative route)
Step 2 of 2: glycerone kinase (EC 2.7.1.29); triokinase (EC 2.7.1.28). Genes: FFLO_05968 (A0A8K0JH78), FFLO_02764 (A0A8K0JNY7)
  dihydroxyacetone + ATP = dihydroxyacetone phosphate + ADP + H(+) [RHEA:15773]
  D-glyceraldehyde + ATP = D-glyceraldehyde 3-phosphate + ADP + H(+) [RHEA:13941]
